Clusters of the STRING functional association network
Organism: Aliarcobacter cryaerophilus

Mixed, incl. MetI-like superfamily, and Cold shock, CspA: CJ673_04530, rsmD, rny, CJ673_04545, CJ673_04560, CJ673_03140, CJ673_03020, CJ669_02795, CJ673_00985, GCA_001572855_01830, CJ673_00980, CJ673_00970
MetI-like superfamily, and Nickel cation transport: CJ673_04530, CJ673_03140, CJ673_03020, CJ669_02795, CJ673_00980
Structural constituent of ribosome: rpmB, rplQ, rpmJ, rpmH, rpmE, rpsU, rpsT, rpmG, rplT, rpmI, rpmA, rplU, rpmF
Mixed, incl. Regulation of pH, and Amino-acid transport: CJ673_08880, brnQ, trmL, purU, CJ673_04370
Mixed, incl. L28p-like, and Zinc-binding ribosomal protein: rpmB, rpmE, rpsT, rpmG, rpmA, rplU, rpmF
Mixed, incl. Amino sugar and nucleotide sugar metabolism, and Protein N-linked glycosylation: hisS, CJ673_10625, GCA_001572855_00425, GCA_001572855_00426, GCA_001572855_00427, GCA_001572855_00428, GCA_001572855_00655, GCA_001572855_00656, CJ673_10755, GCA_001572855_00658, GCA_001572855_00659, GCA_001572855_00660, GCA_001572855_00661, GCA_001572855_00662, GCA_001572855_00663, GCA_001572855_00664, GCA_001572855_00665, GCA_001572855_00666, GCA_001572855_00667, GCA_001572855_00668, GCA_001572855_00669, GCA_001572855_00670, GCA_001572855_00671, GCA_001572855_00672, GCA_001572855_00673, GCA_001572855_00674, GCA_001572855_00675, GCA_001572855_00676, GCA_001572855_00677, GCA_001572855_00678, GCA_001572855_00679, gmd, CJ673_10065, GCA_001572855_00682, GCA_001572855_00683, GCA_001572855_00684, hisZ, selB, CJ673_08495, CJ673_07385, CJ673_07380, GCA_001572855_01589, GCA_001572855_01590, GCA_001572855_01591, GCA_001572855_01592, GCA_001572855_01593, GCA_001572855_01594, GCA_001572855_01595, GCA_001572855_01596, CJ673_08545, GCA_001572855_01611, GCA_001572855_01612, GCA_001572855_01613
Mixed, incl. Amino sugar and nucleotide sugar metabolism, and Protein N-linked glycosylation: CJ673_10625, GCA_001572855_00425, GCA_001572855_00426, GCA_001572855_00427, GCA_001572855_00428, GCA_001572855_00655, GCA_001572855_00656, CJ673_10755, GCA_001572855_00658, GCA_001572855_00659, GCA_001572855_00660, GCA_001572855_00661, GCA_001572855_00662, GCA_001572855_00663, GCA_001572855_00664, GCA_001572855_00665, GCA_001572855_00666, GCA_001572855_00667, GCA_001572855_00668, GCA_001572855_00669, GCA_001572855_00670, GCA_001572855_00671, GCA_001572855_00672, GCA_001572855_00673, GCA_001572855_00674, GCA_001572855_00675, GCA_001572855_00676, GCA_001572855_00677, GCA_001572855_00678, GCA_001572855_00679, gmd, CJ673_10065, GCA_001572855_00682, GCA_001572855_00683, GCA_001572855_00684, CJ673_08495, CJ673_07385, CJ673_07380, CJ673_08545
Mixed, incl. Protein glycosylation, and O-Antigen nucleotide sugar biosynthesis: GCA_001572855_00655, GCA_001572855_00656, CJ673_10755, GCA_001572855_00658, GCA_001572855_00659, GCA_001572855_00660, GCA_001572855_00661, GCA_001572855_00662, GCA_001572855_00663, GCA_001572855_00664, GCA_001572855_00665, GCA_001572855_00667, GCA_001572855_00668, GCA_001572855_00669, GCA_001572855_00670, GCA_001572855_00671, GCA_001572855_00672, GCA_001572855_00673, GCA_001572855_00674, GCA_001572855_00675, GCA_001572855_00676, GCA_001572855_00677, GCA_001572855_00678, GCA_001572855_00679, gmd, CJ673_10065, GCA_001572855_00683, GCA_001572855_00684
Mixed, incl. Protein glycosylation, and Glutamine amidotransferase domain: GCA_001572855_00658, GCA_001572855_00659, GCA_001572855_00660, GCA_001572855_00661, GCA_001572855_00662, GCA_001572855_00663, GCA_001572855_00664, GCA_001572855_00665, GCA_001572855_00667, GCA_001572855_00668, GCA_001572855_00669, GCA_001572855_00670, GCA_001572855_00671, GCA_001572855_00672, GCA_001572855_00673, GCA_001572855_00674, GCA_001572855_00675, GCA_001572855_00676, GCA_001572855_00677, GCA_001572855_00678, GCA_001572855_00679, gmd, CJ673_10065
Mixed, incl. Protein glycosylation, and NADP+ binding: GCA_001572855_00658, GCA_001572855_00659, GCA_001572855_00660, GCA_001572855_00661, GCA_001572855_00662, GCA_001572855_00665, GCA_001572855_00667, GCA_001572855_00668, GCA_001572855_00669, GCA_001572855_00671, GCA_001572855_00672, GCA_001572855_00673, GCA_001572855_00674, GCA_001572855_00675, GCA_001572855_00678, gmd, CJ673_10065
Protein glycosylation, and NADP+ binding: GCA_001572855_00658, GCA_001572855_00659, GCA_001572855_00660, GCA_001572855_00661, GCA_001572855_00662, GCA_001572855_00665, GCA_001572855_00668, GCA_001572855_00675, GCA_001572855_00678, gmd, CJ673_10065
Protein N-linked glycosylation, and Protein glycosylation: GCA_001572855_00658, GCA_001572855_00659, GCA_001572855_00660, GCA_001572855_00661, GCA_001572855_00662, GCA_001572855_00665
Mixed, incl. Polysaccharide biosynthesis protein, and Glutamine amidotransferase domain: GCA_001572855_00667, GCA_001572855_00669, GCA_001572855_00671, GCA_001572855_00672, GCA_001572855_00673, GCA_001572855_00674
UDP binding domain, and Pentose metabolic process: GCA_001572855_00425, GCA_001572855_00426, GCA_001572855_00427, GCA_001572855_00666, CJ673_08545
Histidine-tRNA ligase/ATP phosphoribosyltransferase regulatory subunit, and Amino sugar and nucleotide sugar metabolism: hisS, hisZ, selB, GCA_001572855_01589, GCA_001572855_01590, GCA_001572855_01591, GCA_001572855_01592, GCA_001572855_01593, GCA_001572855_01594, GCA_001572855_01595, GCA_001572855_01596
Mixed, incl. NeuB family, and Succinyltransferase activity: GCA_001572855_01589, GCA_001572855_01590, GCA_001572855_01592, GCA_001572855_01593, GCA_001572855_01594
Lipopolysaccharide biosynthesis, and Polyketide sugar unit biosynthesis: CJ673_08645, CJ673_08640, rfaD, hldE, gmhA, CJ673_08620, CJ673_08610, GCA_001572855_00061, GCA_001572855_00062, GCA_001572855_00063, GCA_001572855_00064, GCA_001572855_00065, GCA_001572855_00066, GCA_001572855_00067, lpxA, CJ673_05910, lpxK, CJ669_06535, CJ673_00690, GCA_001572855_01062, GCA_001572855_01063, rfbB, rfbD, rfbC, rfbA, GCA_001572855_01068, CJ673_08530, GCA_001572855_01070, CJ673_08525, waaC, CJ673_08500, CJ673_08405, lpxD, CJ673_09805, kdsB, CJ673_03565, CJ673_06360, lpxC
Lipopolysaccharide biosynthesis, and Polyketide sugar unit biosynthesis: CJ673_08645, CJ673_08640, rfaD, hldE, gmhA, CJ673_08620, lpxA, CJ673_05910, lpxK, CJ669_06535, CJ673_00690, GCA_001572855_01062, GCA_001572855_01063, rfbB, rfbD, rfbC, rfbA, GCA_001572855_01068, CJ673_08530, GCA_001572855_01070, CJ673_08525, waaC, CJ673_08500, CJ673_08405, lpxD, CJ673_09805, kdsB, CJ673_03565, CJ673_06360, lpxC
Polyketide sugar unit biosynthesis, and Lipopolysaccharide biosynthesis: CJ673_08645, CJ673_08640, rfaD, hldE, gmhA, CJ673_08620, GCA_001572855_01062, GCA_001572855_01063, rfbB, rfbD, rfbC, rfbA, GCA_001572855_01068, CJ673_08530, GCA_001572855_01070, waaC, CJ673_08500
Polyketide sugar unit biosynthesis: GCA_001572855_01062, rfbB, rfbD, rfbC, rfbA
Glycosyltransferase family 9 (heptosyltransferase), and ADP-L-glycero-beta-D-manno-heptose metabolic process: CJ673_08640, rfaD, hldE, gmhA, CJ673_08620, GCA_001572855_01068, waaC
Lipid A biosynthesis, and Lipopolysaccharide biosynthesis: lpxA, CJ673_05910, lpxK, CJ669_06535, CJ673_00690, CJ673_08405, lpxD, CJ673_09805, kdsB, CJ673_03565, lpxC
Lipid A biosynthesis: lpxA, lpxK, lpxD, CJ673_09805, lpxC
Mixed, incl. Polysaccharide deacetylase, and Large family of predicted nucleotide-binding domains: CJ673_08610, GCA_001572855_00061, GCA_001572855_00062, GCA_001572855_00063, GCA_001572855_00064, GCA_001572855_00065
Mixed, incl. Catalase activity, and Nucleotidyl transferase: CJ673_11285, CJ673_11290, galU, CJ673_11305, GCA_001572855_00654
Mixed, incl. Glycosyl transferase family 2, and Alginic acid metabolic process: GCA_001572855_00072, GCA_001572855_00073, CJ673_10970, CJ673_10965, CJ673_05260, GCA_001572855_01488, GCA_001572855_01489, GCA_001572855_01554, GCA_001572855_01555, CJ673_02925
Glycosyl transferase family 2, and Alginic acid metabolic process: GCA_001572855_00072, GCA_001572855_00073, CJ673_05260, GCA_001572855_01488, GCA_001572855_01489
Mixed, incl. Tricarboxylic acid metabolic process, and Proton motive force-driven plasma membrane ATP synthesis: GCA_001572855_01599, GCA_001572855_01600, GCA_001572855_01602, GCA_001572855_01603, GCA_001572855_01604, CJ673_06215
O-Antigen nucleotide sugar biosynthesis, and AMP-binding enzyme C-terminal domain: GCA_001572855_00074, GCA_001572855_00075, CJ673_06095, CJ673_06090, CJ673_06075, GCA_001572855_00079, pseI, pseG, GCA_001572855_00082, pseC, pseB
Mixed, incl. NeuB family, and DegT/DnrJ/EryC1/StrS aminotransferase: pseI, pseG, GCA_001572855_00082, pseC, pseB
Mixed, incl. AMP-binding enzyme C-terminal domain, and ACP-like superfamily: GCA_001572855_00074, GCA_001572855_00075, CJ673_06095, CJ673_06090, CJ673_06075
Mostly uncharacterized, incl. Ribonuclease HepT-like, and Nucleotidyltransferase domain: CJ673_08490, CJ673_08485, CJ673_08480, CJ669_08900, GCA_001572855_01082, GCA_001572855_01083, GCA_001572855_01084, GCA_001572855_01085, CJ673_08460, CJ673_08455, CJ673_08450, CJ668_05875, CJ673_08435, AS859_01050
Mixed, incl. Alkyl hydroperoxide reductase subunit C/ Thiol specific antioxidant, and RNA-binding S4 domain: CJ673_08460, CJ673_08455, CJ673_08450, CJ668_05875, CJ673_08435, AS859_01050
Mixed, incl. Ribonuclease HepT-like, and Nucleotidyltransferase domain: CJ673_08490, CJ673_08485, CJ673_08480, CJ669_08900, GCA_001572855_01082, GCA_001572855_01083, GCA_001572855_01084
Mixed, incl. beta-Lactam resistance, and HlyD family secretion protein: CJ673_00165, trmB, CJ673_00175, CJ673_00180, CJ673_00185, CJ673_00190, CJ673_00210, CJ673_00215, CJ673_00220, CJ673_00225, CJ673_00260, CJ673_00265, CJ673_00270, AS859_06400, CJ673_10270, CJ673_10275, CJ673_10280, CJ673_07225, CJ673_07220, CJ673_07215, CJ673_07210, CJ669_05945, GCA_001572855_00795, GCA_001572855_00798, CJ673_05335, CJ673_05340, CJ673_05345, CJ673_05355, CJ673_05360, CJ673_05365, CJ673_05370, CJ673_03490, CJ673_03495, CJ673_03500, CJ673_03505, CJ673_03510, CJ673_06325, CJ673_09545, CJ673_09540, CJ673_09535, CJ673_09525, CJ673_09520
Mixed, incl. beta-Lactam resistance, and AcrB/AcrD/AcrF family: CJ673_00165, trmB, CJ673_00175, CJ673_00180, CJ673_00185, CJ673_00190, CJ673_00210, CJ673_00215, CJ673_00220, CJ673_00225, CJ673_00260, CJ673_00265, CJ673_00270, CJ673_10270, CJ673_10275, CJ673_10280, CJ673_07225, CJ673_07220, CJ673_07215, CJ673_07210, CJ673_03490, CJ673_03495, CJ673_03500, CJ673_03505, CJ673_03510
Efflux transmembrane transporter activity, and RND efflux pump, membrane fusion protein: CJ673_00210, CJ673_00215, CJ673_00220, CJ673_00225, CJ673_00260, CJ673_00265, CJ673_00270, CJ673_10270, CJ673_10275, CJ673_10280, CJ673_07225, CJ673_07220, CJ673_07215, CJ673_07210, CJ673_03490, CJ673_03495, CJ673_03500, CJ673_03505, CJ673_03510
Efflux transmembrane transporter activity, and RND efflux pump, membrane fusion protein: CJ673_00210, CJ673_00215, CJ673_00220, CJ673_00225, CJ673_00260, CJ673_00265, CJ673_00270, CJ673_10270, CJ673_10275, CJ673_10280, CJ673_07225, CJ673_07220, CJ673_07215, CJ673_07210
Hydrophobe/amphiphile efflux-1 HAE1, and RND efflux pump, membrane fusion protein: CJ673_00260, CJ673_00265, CJ673_00270, CJ673_10270, CJ673_10275, CJ673_10280
Mixed, incl. AcrB/AcrD/AcrF family, and Copper ion transport: CJ673_03490, CJ673_03495, CJ673_03500, CJ673_03505, CJ673_03510
